Cell cycle organisation > mitosis and meiosis > chromatin condensation > condensin II complex
Ananas comosus, MapMan bin assignment (PLAZA 5.0)

Identifier: 13.3.1.3
Parent bin: Cell cycle organisation > mitosis and meiosis > chromatin condensation
Child terms with annotated genes: Cell cycle organisation > mitosis and meiosis > chromatin condensation > condensin II complex > component CAP-D2B (1); Cell cycle organisation > mitosis and meiosis > chromatin condensation > condensin II complex > component CAP-G2 (1); Cell cycle organisation > mitosis and meiosis > chromatin condensation > condensin II complex > component CAP-H2 (2)

Cell cycle organisation > mitosis and meiosis > chromatin condensation > condensin II complex > component CAP-D2B (1):
- Aco019206

Cell cycle organisation > mitosis and meiosis > chromatin condensation > condensin II complex > component CAP-G2 (1):
- Aco008556

Cell cycle organisation > mitosis and meiosis > chromatin condensation > condensin II complex > component CAP-H2 (2):
LOC109715079, Aco011093
